# Cagra.0751s0023 targets

Organism: Capsella grandiflora
Source: PlantRegMap
Method: promoter scan with the factor's binding motif, no further support

Genes with the motif in their promoter (83):
Cagra.20893s0007, Cagra.0483s0002, Cagra.0114s0063, Cagra.1013s0067, Cagra.4354s0009, Cagra.0114s0067, Cagra.21284s0001, Cagra.3489s0001, Cagra.5414s0028, Cagra.1725s0004, Cagra.0255s0005, Cagra.20893s0008, Cagra.1013s0012, Cagra.2231s0027, Cagra.23916s0005, Cagra.1671s0055, Cagra.9536s0025, Cagra.0917s0053, Cagra.6845s0009, Cagra.1317s0056, Cagra.9536s0024, Cagra.0824s0086, Cagra.0824s0085, Cagra.3706s0019, Cagra.1232s0017,
Cagra.1131s0016, Cagra.2350s0104, Cagra.0483s0003, Cagra.3434s0007, Cagra.1383s0051, Cagra.10644s0001, Cagra.6321s0005, Cagra.1189s0007, Cagra.11292s0001, Cagra.7865s0024, Cagra.0114s0066, Cagra.2238s0008, Cagra.6372s0008, Cagra.16741s0002, Cagra.1671s0192, Cagra.5249s0001, Cagra.0684s0014, Cagra.0402s0058, Cagra.4396s0050, Cagra.0684s0024, Cagra.0248s0039, Cagra.0909s0016, Cagra.0612s0041, Cagra.0612s0040, Cagra.1365s0063,
Cagra.0906s0017, Cagra.0430s0018, Cagra.1772s0022, Cagra.11598s0005, Cagra.0495s0033, Cagra.0805s0020, Cagra.1365s0053, Cagra.4686s0012, Cagra.1642s0092, Cagra.11657s0002, Cagra.14711s0002, Cagra.0216s0024, Cagra.6160s0010, Cagra.0495s0034, Cagra.0218s0002, Cagra.8472s0003, Cagra.1226s0045, Cagra.3356s0032, Cagra.0917s0061, Cagra.1195s0017, Cagra.1131s0015, Cagra.30350s0001, Cagra.17103s0001, Cagra.0434s0022, Cagra.0495s0023,
Cagra.12778s0001, Cagra.8942s0003, Cagra.1226s0046, Cagra.16662s0003, Cagra.0402s0057, Cagra.5070s0009, Cagra.0248s0038, Cagra.4849s0012
